Organism: Rhodovulum marinum. Proteins placed by automatic annotation (unreviewed entries).

Member: cytochrome-c oxidase (EC 7.1.1.9). Genes: EV662_101498 (A0A4R2QBY3)
  4 Fe(II)-[cytochrome c] + O2 + 8 H(+)(in) = 4 Fe(III)-[cytochrome c] + 2 H2O + 4 H(+)(out) [RHEA:11436]
Other members. Genes: EV662_101495 (A0A4R2Q6E8)

Pathway: oxidative phosphorylation (energy metabolism) in Rhodovulum marinum.
